Betaine biosynthesis via choline pathway in Paraburkholderia ultramafica

Class: Amine and polyamine biosynthesis. Proteins placed by automatic annotation (unreviewed entries).

Sub-pathway: betaine from betaine aldehyde
Step 1 of 1: betaine-aldehyde dehydrogenase (EC 1.2.1.8); choline dehydrogenase (EC 1.1.99.1). Genes: betA_2 (LMG28614_02895, A0A6S7BKJ6)
  betaine aldehyde + NAD(+) + H2O = glycine betaine + NADH + 2 H(+) [RHEA:15305]
  choline + A = betaine aldehyde + AH2 [RHEA:17433]
Step 1 of 1: betaine-aldehyde dehydrogenase (EC 1.2.1.8). Genes: betB_3 (LMG28614_02896, A0A6S7B6F8)
  betaine aldehyde + NAD(+) + H2O = glycine betaine + NADH + 2 H(+) [RHEA:15305]
  betaine aldehyde + NADP(+) + H2O = glycine betaine + NADPH + 2 H(+) [RHEA:30067]

Not placed at a step:
Other members. Genes: betI_2 (LMG28614_02897, A0A6S7B652)
